Organism: Corallococcus exercitus. Proteins placed by automatic annotation (unreviewed entries).

Other members. Genes: mvk (HMI49_27865, A0A7Y4KNC1), HMI49_27875 (A0A7Y4NTL6)

Pathway: isopentenyl diphosphate biosynthesis via mevalonate pathway (isoprenoid biosynthesis) in Corallococcus exercitus.
